Tetrahydrofolate biosynthesis in Drosophila hydei

Class: Cofactor biosynthesis. Proteins placed by automatic annotation (unreviewed entries).

Sub-pathway: 5,6,7,8-tetrahydrofolate from 7,8-dihydrofolate
Step 1 of 1: dihydrofolate reductase (EC 1.5.1.3). Genes: LOC111603464 (A0A6J1MD70)
  (6S)-5,6,7,8-tetrahydrofolate + NADP(+) = 7,8-dihydrofolate + NADPH + H(+) [RHEA:15009]
